Nitrogen metabolism in unclassified Clostridiales 2 (metagenomic species pangenome msp_1253)
Subsystem of Gut microbiome atlas model msp_1253, a genome-scale metabolic model of unclassified Clostridiales 2 (metagenomic species pangenome msp_1253). It holds 4 reactions.
The model file names no subsystems; reactions are grouped by the subsystem or pathway that their identifiers have in BiGG, VMH, KEGG or MetaCyc, so a group may be only a fragment of its pathway.

1. Ammonia:(acceptor) oxidoreductase, EC 1.7.1.10, 1.7.99.1
   NADH + 2 H+ + Hydroxylamine => H2O + NAD + NH3  (cytosol)

2. ATP:carbamate phosphotransferase, EC 2.7.2.2
   ADP + Carbamoylphosphate => ATP + H+ + Carbamate  (cytosol)

3. Ferrocytochrome-c:oxygen oxidoreductase, EC 1.7.2.1
   2 H+ + Nitrite + Cytochrome c2+ => H2O + Cytochrome c3+ + NO  (cytosol)

4. ammonia:ferricytochrome-c oxidoreductase, EC 1.7.2.2
   2 H2O + NH3 + 6 Cytochrome c3+ => 8 H+ + Nitrite + 6 Cytochrome c2+  (cytosol)